NAD metabolism in Loktanella vestfoldensis SMR4r
Subsystem of AGORA2 Loktanella vestfoldensis SMR4r, a genome-scale metabolic model of Loktanella vestfoldensis SMR4r, version 2.01. It holds 17 reactions and 14 genes.
Reactions are grouped by the subsystem they have in other AGORA2 strains.

reaction | equation | compartment | EC | gene rule | PMID
L-aspartate oxidase | L-aspartate + H2O + O2 => Hydrogen peroxide + Ammonium + Oxaloacetate | cytoplasm | 1.4.3.16 | LOKVESSMR4R_RS00395 | -
L-aspartate oxidase | L-aspartate + Fumarate => H+ + Iminoaspartate + Succinate | cytoplasm | 1.4.3.16 | - | -
quinolinate synthase | Dihydroxyacetone phosphate + Iminoaspartate => 2 H2O + phosphate + quinolinate(2-) | cytoplasm | 4.1.99.- | LOKVESSMR4R_RS00400 | -
Nicotinate-Nucleotide Diphosphorylase (Carboxylating) | 2 H+ + 5-Phospho-alpha-D-ribose 1-diphosphate + quinolinate(2-) => CO2 + Nicotinate D-ribonucleotide + Diphosphate | cytoplasm | 2.4.2.19 | LOKVESSMR4R_RS00390 | -
Nicotinate-Nucleotide Adenylyltransferase | ATP + H+ + Nicotinate D-ribonucleotide => Deamino-NAD+ + Diphosphate | cytoplasm | 2.7.7.1, 2.7.7.18 | LOKVESSMR4R_RS13650 | -
NAD synthase (nh3) | ATP + Deamino-NAD+ + Ammonium => AMP + H+ + NAD+ + Diphosphate | cytoplasm | 6.3.1.5, 6.3.5.1 | LOKVESSMR4R_RS02855 | -
NAD Synthase (Glutamine-Hydrolysing) | ATP + Deamino-NAD+ + L-glutamine + H2O => AMP + L-glutamate + H+ + NAD+ + Diphosphate | cytoplasm | 6.3.5.1 | LOKVESSMR4R_RS02855 | -
Nicotinate-nucleotide dimethylbenzimidazole phosphoribosyltransferase | 5,6-Dimethylbenzimidazole + Nicotinate D-ribonucleotide => N1-(5-Phospho-alpha-D-ribosyl)-5,6-dimethylbenzimidazole + H+ + Nicotinate | cytoplasm | 2.4.2.21 | LOKVESSMR4R_RS04585 | -
NAPRTase | H+ + Nicotinate + 5-Phospho-alpha-D-ribose 1-diphosphate => Nicotinate D-ribonucleotide + Diphosphate | cytoplasm | 2.4.2.11 | LOKVESSMR4R_RS16410 | -
Nicotinate D-Ribonucleotide Phosphohydrolase | H2O + Nicotinate D-ribonucleotide => Nicotinate D-ribonucleoside + phosphate | cytoplasm | 3.1.3.-, 3.1.3.5 | LOKVESSMR4R_RS02560 | -
nucleotide phosphatase | H+ + Nicotinate + alpha-D-Ribose 1-phosphate <=> Nicotinate D-ribonucleoside + phosphate | cytoplasm | 2.4.2.1 | LOKVESSMR4R_RS13835 or LOKVESSMR4R_RS13885 | -
L-aspartate oxidase | L-aspartate + O2 => Hydrogen peroxide + H+ + Iminoaspartate | cytoplasm | 1.4.3.16 | LOKVESSMR4R_RS00395 | -
NAD Kinase | ATP + NAD+ => ADP + H+ + NADP+ | cytoplasm | 2.7.1.23 | LOKVESSMR4R_RS02435 | -
NAD kinase (dTTP) | dTTP + NAD+ => dTDP + H+ + NADP+ | cytoplasm | 2.7.1.23 | LOKVESSMR4R_RS02435 | -
Purine-Nucleoside Phosphorylase | phosphate + N-Ribosylnicotinamide <=> H+ + Nicotinamide + alpha-D-Ribose 1-phosphate | cytoplasm | 2.4.2.-, 2.4.2.1 | LOKVESSMR4R_RS13835 or LOKVESSMR4R_RS13885 | -
nicotinamidase | H2O + Nicotinamide => Nicotinate + Ammonium | cytoplasm | 3.5.1.19 | LOKVESSMR4R_RS16420 | -
NAD(P) transhydrogenase (B-specific) | NAD+ + NADPH <=> NADH + NADP+ | cytoplasm | 1.6.1.1 | LOKVESSMR4R_RS09080 or LOKVESSMR4R_RS09075 | -

Genes: LOKVESSMR4R_RS00395, LOKVESSMR4R_RS02435, LOKVESSMR4R_RS02855, LOKVESSMR4R_RS16410, LOKVESSMR4R_RS16420, LOKVESSMR4R_RS13650, LOKVESSMR4R_RS04585, LOKVESSMR4R_RS00390, LOKVESSMR4R_RS13835, LOKVESSMR4R_RS13885, LOKVESSMR4R_RS02560, LOKVESSMR4R_RS00400, LOKVESSMR4R_RS09080, LOKVESSMR4R_RS09075